Acetyl-CoA biosynthesis in Prevotella multiformis DSM 16608

Class: Metabolic intermediate biosynthesis. Proteins placed by automatic annotation (unreviewed entries).

Sub-pathway: acetyl-CoA from acetate
Step 1 of 2: acetate kinase (EC 2.7.2.1). Genes: ackA (HMPREF9141_0349, F0F433)
  acetate + ATP = acetyl phosphate + ADP [RHEA:11352]
